# Protein homeostasis > proteolysis > metallopeptidase activities > M3-class metalloprotease

Organism: Petunia axillaris
Source: MapMan bin assignment (PLAZA 5.0)

Genes assigned to this bin (2):
- Peaxi162Scf00160g00921
- Peaxi162Scf00703g00111

Identifier: 19.4.5.1
Parent bin: Protein homeostasis > proteolysis > metallopeptidase activities
